IMP biosynthesis via salvage pathway in Cisticola juncidis

Class: Purine metabolism. Proteins placed by automatic annotation (unreviewed entries).

Sub-pathway: IMP from hypoxanthine
Step 1 of 1: hypoxanthine phosphoribosyltransferase (EC 2.4.2.8). Genes: Prtfdc1 (CISJUN_R03490, A0A7L1QMJ3)
  IMP + diphosphate = hypoxanthine + 5-phospho-alpha-D-ribose 1-diphosphate [RHEA:17973]
Step 1 of 1: hypoxanthine phosphoribosyltransferase (EC 2.4.2.8). Genes: Hprt1 (CISJUN_R13527, A0A7L1R446)
  GMP + diphosphate = guanine + 5-phospho-alpha-D-ribose 1-diphosphate [RHEA:25424]
  IMP + diphosphate = hypoxanthine + 5-phospho-alpha-D-ribose 1-diphosphate [RHEA:17973]

Not placed at a step:
Other members. Genes: Ampd3 (CISJUN_R08379, A0A7L1Q4V2), Ampd1 (CISJUN_R12297, A0A7L1QW72)
